Ubiquinone biosynthesis in Allochromatium palmeri

Class: Cofactor biosynthesis. Proteins placed by automatic annotation (unreviewed entries).

Member: 4-hydroxybenzoate polyprenyltransferase (EC 2.5.1.39). Genes: ubiA (GJ668_01595, A0A6N8E6E9)
  all-trans-octaprenyl diphosphate + 4-hydroxybenzoate = 4-hydroxy-3-(all-trans-octaprenyl)benzoate + diphosphate [RHEA:27782]
Member: 2-methoxy-6-polyprenyl-1,4-benzoquinol methylase (EC 2.1.1.201); demethylmenaquinone methyltransferase (EC 2.1.1.163). Genes: ubiE (GJ668_09275, A0A6N8ECJ9)
  a 2-methoxy-6-(all-trans-polyprenyl)benzene-1,4-diol + S-adenosyl-L-methionine = a 5-methoxy-2-methyl-3-(all-trans-polyprenyl)benzene-1,4-diol + S-adenosyl-L-homocysteine + H(+) [RHEA:28286]
  a 2-demethylmenaquinol + S-adenosyl-L-methionine = a menaquinol + S-adenosyl-L-homocysteine + H(+) [RHEA:42640]
Member: 4-hydroxy-3-polyprenylbenzoate decarboxylase (EC 4.1.1.98). Genes: ubiD (GJ668_01090, A0A6N8E6F5)
  a 4-hydroxy-3-(all-trans-polyprenyl)benzoate + H(+) = a 2-(all-trans-polyprenyl)phenol + CO2 [RHEA:41680]
Member: 3-demethylubiquinol 3-O-methyltransferase (EC 2.1.1.64); 2-polyprenyl-6-hydroxyphenol methylase (EC 2.1.1.222). Genes: ubiG (GJ668_12020, A0A6N8ECA8), ubiG (GJ668_06555, A0A6N8EE24)
  a 3-demethylubiquinol + S-adenosyl-L-methionine = a ubiquinol + S-adenosyl-L-homocysteine + H(+) [RHEA:44380]
  a 3-(all-trans-polyprenyl)benzene-1,2-diol + S-adenosyl-L-methionine = a 2-methoxy-6-(all-trans-polyprenyl)phenol + S-adenosyl-L-homocysteine + H(+) [RHEA:31411]
Member: 3-demethoxyubiquinol 3-hydroxylase (EC 1.14.99.60). Genes: coq7 (GJ668_17700, A0A6N8EF13)
  a 5-methoxy-2-methyl-3-(all-trans-polyprenyl)benzene-1,4-diol + AH2 + O2 = a 3-demethylubiquinol + A + H2O [RHEA:50908]
Other members. Genes: GJ668_04230 (A0A6N8E7P5), ubiH (GJ668_04225, A0A6N8E9T3), ubiK (GJ668_04410, A0A6N8EAI6), ubiT (GJ668_11455, A0A6N8EC04), ubiJ (GJ668_09270, A0A6N8ECR6), ubiU (GJ668_11740, A0A6N8EDS2), ubiV (GJ668_11735, A0A6N8EE52), ubiB (GJ668_09265, A0A6N8EEG3)
